Organism: Rhodanobacter lindaniclasticus. Proteins placed by automatic annotation (unreviewed entries).

Sub-pathway: protein N(6)-(lipoyl)lysine from octanoyl-[acyl-carrier-protein]
Step 1 of 2: lipoyl(octanoyl) transferase (EC 2.3.1.181). Genes: lipB (B1991_15480, A0A4S3KBW5)
  octanoyl-[ACP] + L-lysyl-[protein] = N(6)-octanoyl-L-lysyl-[protein] + holo-[ACP] + H(+) [RHEA:17665]
Step 2 of 2: lipoyl synthase (EC 2.8.1.8). Genes: lipA (B1991_12245, A0A4S3KDP6), lipA (B1991_15475, A0A4V3US98)
  [[Fe-S] cluster scaffold protein carrying a second [4Fe-4S](2+) cluster] + N(6)-octanoyl-L-lysyl-[protein] + 2 oxidized [2Fe-2S]-[ferredoxin] + 2 S-adenosyl-L-methionine + 4 H(+) = [[Fe-S] cluster scaffold protein] + N(6)-[(R)-dihydrolipoyl]-L-lysyl-[protein] + 4 Fe(3+) + 2 hydrogen sulfide + 2 5'-deoxyadenosine + 2 L-methionine + 2 reduced [2Fe-2S]-[ferredoxin] [RHEA:16585]

Pathway: protein lipoylation via endogenous pathway (protein modification) in Rhodanobacter lindaniclasticus.
